A KEGG organism pathway
Organism: Cyanobacterium sp. HL-69 (Prokaryotes > Bacteria > Cyanobacteriota > Cyanobacterium)
Genes are placed on KEGG's reference pathway by orthology. The organism may not use every step.

[Genes]
* recJ (AA637_05815): single-stranded-DNA-specific exonuclease RecJ [K07462; EC 3.1.-.-]
* recJ-2 (AA637_12180): single-stranded-DNA-specific exonuclease RecJ [K07462; EC 3.1.-.-]
* ssb (AA637_03080): single-strand DNA-binding protein Ssb [K03111]
* recF (AA637_04310): DNA replication and repair protein RecF [K03629]
* recO (AA637_08515): DNA repair protein RecO [K03584]
* recR (AA637_10325): recombination protein RecR [K06187]
* recA (AA637_11515): recombination protein RecA [K03553]
* polA (AA637_03190): DNA polymerase I PolA [K02335; EC 2.7.7.7]
* ruvA (AA637_05145): holliday junction DNA helicase RuvA [K03550]
* ruvB (AA637_09255): holliday junction DNA helicase RuvB [K03551; EC 5.6.2.4]
* ruvC (AA637_14515): crossover junction endodeoxyribonuclease RuvC [K01159; EC 3.1.21.10]
* recG (AA637_08065): ATP-dependent DNA helicase RecG [K03655; EC 5.6.2.4]
* dnaE-c (AA637_06665): DNA polymerase III alpha subunit DnaE-c [K02337; EC 2.7.7.7]
* dnaE-n (AA637_14410): DNA polymerase III alpha subunit DnaE-n [K02337; EC 2.7.7.7]
* dnaN (AA637_03035): DNA polymerase III beta subunit DnaN [K02338; EC 2.7.7.7]
* dnaX (AA637_12280): DNA polymerase III gamma and tau subunits DnaX [K02343; EC 2.7.7.7]
* holA (AA637_09055): DNA polymerase III delta subunit HolA [K02340; EC 2.7.7.7]
* holB (AA637_14700): DNA polymerase III delta' subunit HolB [K02341; EC 2.7.7.7]
* priA (AA637_00015): primosomal protein N' PriA [K04066; EC 5.6.2.4]

This pathway is Homologous recombination - Cyanobacterium sp. HL-69.
KEGG pathway cyl03440
Class: Genetic Information Processing > Replication and repair
